Pathway: Caprolactam degradation - Nocardioides baekrokdamisoli
KEGG pathway nbe00930
Organism: Nocardioides baekrokdamisoli (Prokaryotes > Bacteria > Actinomycetota > Nocardioides)
Derived from the reference map by orthology, which does not show that the pathway is active here.
Only part of this genome's gene assignments is listed here.
Class: Metabolism > Xenobiotics biodegradation and metabolism

[Reactions]
- 5-Carboxy-2-pentenoyl-CoA => (3S)-3-Hydroxyadipyl-CoA. 5-Carboxy-2-pentenoyl-CoA + H2O <=> (3S)-3-Hydroxyadipyl-CoA (R06942, EC 4.2.1.17). Catalysed by enoyl-CoA hydratase: Back2_04240; 3-hydroxyacyl-CoA dehydrogenase / enoyl-CoA hydratase / 3-hydroxybutyryl-CoA epimerase: fadB (Back2_19130), Back2_27990.
- (3S)-3-Hydroxyadipyl-CoA => 3-Oxoadipyl-CoA. (3S)-3-Hydroxyadipyl-CoA + NAD+ <=> 3-Oxoadipyl-CoA + NADH + H+ (R06941, EC 1.1.1.35). Catalysed by 3-hydroxyacyl-CoA dehydrogenase / enoyl-CoA hydratase / 3-hydroxybutyryl-CoA epimerase: fadB, Back2_27990.
- Cyclohexane => Cyclohexanol. Cyclohexane + Oxygen + NADH + H+ <=> Cyclohexanol + NAD+ + H2O (R06945, EC 1.14.15.3). Catalysed by alkane 1-monooxygenase: Back2_03940.
